Organism: Streptomyces hainanensis. Proteins placed by automatic annotation (unreviewed entries).

Sub-pathway: 3,4-dihydroxybenzoate from 3-dehydroquinate
Step 2 of 2: 3-dehydroshikimate dehydratase (EC 4.2.1.118). Genes: E1283_31990 (A0A4R4SP33)
  3-dehydroshikimate = 3,4-dihydroxybenzoate + H2O [RHEA:24848]

Pathway: 3,4-dihydroxybenzoate biosynthesis (aromatic compound metabolism) in Streptomyces hainanensis.
